Organism: Intrasporangium calvum DSM 43043, genome GCF_000184685.1 (Actinomycetota); 1 of 37 orthologous groups of one pathway present.

- MltE, Lytic murein transglycosylase or regulatory protein (may contain LysM/invasin domain), includes type III secretion system proteins IagB/IpgF/YsaH (COG0741): INTCA_RS19545 (WP_013492788.1, 321 aa)
Not found in this genome: FlgN (COG3418), LcrH (COG6021), LcrQ (COG6030), SctA (COG6009), SctB (COG6010), SctD (COG6011), SctE (COG5613), SctF (COG6012), SctG (COG3126), SctI (COG6013), SctJ (COG4669), SctK (COG6014), SctL (COG1317), SctN (COG1157), SctO (COG6015), SctP (COG6016), SctQ (COG1886), SctR (COG4790), SctS (COG4794), SctT (COG4791), SctU (COG4792), SctV (COG4789), SctW (COG6017), SycN (COG6023), TyeA (COG6024), YlqH (COG2257), YopE (COG6025), YopH (COG5599), YopM (COG4886), YopP (COG6026), YopR (COG6028), YopT (COG6029), YscB (COG6020), YscE (COG6019), YscG (COG6018), YscX (COG6022)

Pathway or system: Type III secretion system.
